Pentose phosphate pathway in Schistosoma mattheei

Class: Carbohydrate degradation. Proteins placed by automatic annotation (unreviewed entries).

Sub-pathway: D-glyceraldehyde 3-phosphate and beta-D-fructose 6-phosphate from D-ribose 5-phosphate and D-xylulose 5-phosphate (non-oxidative stage)
Step 2 of 3: transaldolase (EC 2.2.1.2). Genes: SMTD_LOCUS14496 (A0A183PJG0)
  D-sedoheptulose 7-phosphate + D-glyceraldehyde 3-phosphate = D-erythrose 4-phosphate + beta-D-fructose 6-phosphate [RHEA:17053]

Sub-pathway: D-ribulose 5-phosphate from D-glucose 6-phosphate (oxidative stage)
Step 1 of 3: glucose-6-phosphate dehydrogenase (NADP(+)) (EC 1.1.1.49); glucose-6-phosphate dehydrogenase [NAD(P)(+)] (EC 1.1.1.363). Genes: SMTD_LOCUS8533 (A0A3P8EJY2)
  D-glucose 6-phosphate + NADP(+) = 6-phospho-D-glucono-1,5-lactone + NADPH + H(+) [RHEA:15841]
Step 3 of 3: phosphogluconate dehydrogenase (NADP(+)-dependent, decarboxylating) (EC 1.1.1.44). Genes: SMTD_LOCUS7362 (A0A183NZ25)
  6-phospho-D-gluconate + NADP(+) = D-ribulose 5-phosphate + CO2 + NADPH [RHEA:10116]

Not placed at a step:
Other members. Genes: SMTD_LOCUS10797 (A0A183P8W1)
